Flavobacterium_frigidarium_A3_bc50_testmultiplegenomes (TheMEMOLab/SalmonMicrobialGenomeAtlas_SMGA), a genome-scale metabolic model of Flavobacterium frigidarium: subsystems with one or two reactions

Benzoate degradation
- 3-Oxoadipate + Succinyl-CoA -> 3-Oxoadipyl-CoA + Succinate in the cytosol. 3-oxoadipate CoA-transferase (EC 2.8.3.6), encoded by Flavobacterium_frigidarium_A3_bc50__testmultiplegenomes.RAST.CDS.244 or Flavobacterium_frigidarium_A3_bc50__testmultiplegenomes.RAST.CDS.245.

Aminobenzoate degradation
- 4-nitrophenyl phosphate(2-) + H2O -> H+ + phosphate + 4-Hydroxynitrobenzene, p-Nitrophenol in the cytosol. 4-Nitrophenyl phosphate phosphohydrolase, encoded by Flavobacterium_frigidarium_A3_bc50__testmultiplegenomes.RAST.CDS.2675.
- Benzamide + H2O -> benzoate + Ammonium in the cytosol. Acylamide aminohydrolase, encoded by Flavobacterium_frigidarium_A3_bc50__testmultiplegenomes.RAST.CDS.1480.

Caprolactam degradation
- H2O + hexano-6-lactone <-> 6-Hydroxyhexanoate + H+ in the cytosol. epsilon-Caprolactone lactonohydrolase, encoded by Flavobacterium_frigidarium_A3_bc50__testmultiplegenomes.RAST.CDS.1491.

Nucleotide sugar metabolism
- dTTP + D-Glucose 1-phosphate + H+ -> dTDP-glucose(2-) + Diphosphate in the cytosol. Glucose-1-Phosphate Thymidylyltransferase (EC 2.7.7.24), encoded by Flavobacterium_frigidarium_A3_bc50__testmultiplegenomes.RAST.CDS.1605 or Flavobacterium_frigidarium_A3_bc50__testmultiplegenomes.RAST.CDS.118 or Flavobacterium_frigidarium_A3_bc50__testmultiplegenomes.RAST.CDS.779.
- dTDP-glucose(2-) -> dTDP-4-dehydro-6-deoxy-alpha-D-glucose(2-) + H2O in the cytosol. DTDPglucose 4, 6-Dehydratase (EC 4.2.1.46), encoded by Flavobacterium_frigidarium_A3_bc50__testmultiplegenomes.RAST.CDS.778.

Miscellaneous
- CO2 + H2O <-> H+ + Bicarbonate in the cytosol. Carboxylic Acid Dissociation, encoded by Flavobacterium_frigidarium_A3_bc50__testmultiplegenomes.RAST.CDS.1146 or Flavobacterium_frigidarium_A3_bc50__testmultiplegenomes.RAST.CDS.2605.

Inorganic ion metabolism
- Mercury + NADP+ <-> H+ + Hg2+ + NADPH in the cytosol. Hg:NADP+ oxidoreductase, encoded by Flavobacterium_frigidarium_A3_bc50__testmultiplegenomes.RAST.CDS.1213.

Geraniol degradation
- 3-Hydroxy-3-(4-methylpent-3-en-1-yl)glutaryl-CoA <-> 7-Methyl-3-oxo-6-octenoyl-CoA + Acetate in the cytosol. 3-hydroxy-3-(4-methylpent-3-en-1-yl)glutaryl-CoA acetate-lyase, encoded by Flavobacterium_frigidarium_A3_bc50__testmultiplegenomes.RAST.CDS.2627.

Biosynthesis of siderophore group nonribosomal peptides
- H2O + Isochorismate -> 2,3-Dihydro-2,3-dihydroxybenzoate + Pyruvate in the cytosol. isochorismatase (EC 3.3.2.1), encoded by Flavobacterium_frigidarium_A3_bc50__testmultiplegenomes.RAST.CDS.2062.

Oxidative phosphorylation
- H2O + Diphosphate -> H+ + 2 phosphate in the cytosol. Inorganic Diphosphatase (EC 3.6.1.1), encoded by Flavobacterium_frigidarium_A3_bc50__testmultiplegenomes.RAST.CDS.603.

Selenoamino acid metabolism
- ATP + H2O + selenomethionine -> phosphate + Diphosphate + Se-Adenosylselenomethionine in the cytosol. Selenomethionine Adenosyltransferase (EC 2.5.1.6), encoded by Flavobacterium_frigidarium_A3_bc50__testmultiplegenomes.RAST.CDS.605.

CoA catabolism
- N-[(R)-pantothenoyl]-L-cysteinate + ATP <-> N-((R)-4-Phosphopantothenoyl)-L-cysteine + ADP + H+ in the cytosol. ATP:Pantothenate 4-Phosphotransferase (EC 2.7.1.33), encoded by Flavobacterium_frigidarium_A3_bc50__testmultiplegenomes.RAST.CDS.556.